Peroxisome - Levilactobacillus namurensis
KEGG pathway lna04146
Organism: Levilactobacillus namurensis (Prokaryotes > Bacteria > Bacilli > Levilactobacillus)
Projected from a reference pathway through KEGG orthologs, so not all of it need apply to this organism.
Class: Cellular Processes > Transport and catabolism

Genes:
* nudC (RIN67_06400): NAD(+) diphosphatase [K03426; EC 3.6.1.22]
* mvk (RIN67_06185): mevalonate kinase [K00869; EC 2.7.1.36]
